MapMan bin: RNA processing > pre-mRNA splicing > spliceosome-associated non-snRNP factor activities > splicing factor (SR30/34)
Species: Oryza alta
Database: MapMan bin assignment (PLAZA 5.0)
Identifier: 16.2.6.1
Parent bin: RNA processing > pre-mRNA splicing > spliceosome-associated non-snRNP factor activities

Genes assigned to this bin (8):
GWHGAZTO002340, GWHGAZTO023982, GWHGAZTO034408, GWHGAZTO054764, GWHGAZTO074149, GWHGAZTO081163, GWHGAZTO083325, GWHGAZTO093019
